Solute transport > carrier-mediated transport > MFS superfamily > SP family > polyol/monosaccharide transporter (PLT)
Carica papaya, MapMan bin assignment (PLAZA 5.0)

Identifier: 24.2.2.1.7
Parent bin: Solute transport > carrier-mediated transport > MFS superfamily > SP family

Genes assigned to this bin (8):
Cpa.g.sc23.105, Cpa.g.sc62.120, Cpa.g.sc1028.2, Cpa.g.sc62.121, Cpa.g.sc34.136, Cpa.g.sc62.124, Cpa.g.sc23.104, Cpa.g.sc1208.1
